# Naphthalene degradation - Pseudomonas hefeiensis
KEGG pathway phef00626
Organism: Pseudomonas hefeiensis (Prokaryotes > Bacteria > other Gammaproteobacteria > Pseudomonas)
Genes are placed on KEGG's reference pathway by orthology. The organism may not use every step.
Class: Metabolism > Xenobiotics biodegradation and metabolism

[Reactions]
* 1-Hydroxymethylnaphthalene => 1-Naphthaldehyde. 1-Hydroxymethylnaphthalene + NAD+ <=> 1-Naphthaldehyde + NADH + H+ (R06917, EC 1.1.1.1). Catalysed by S-(hydroxymethyl)glutathione dehydrogenase / alcohol dehydrogenase: PSH57_17955; alcohol dehydrogenase: yiaY (PSH57_21920).
* (2-Naphthyl)methanol => 2-Naphthaldehyde. (2-Naphthyl)methanol + NAD+ <=> 2-Naphthaldehyde + NADH + H+ (R06927, EC 1.1.1.1). Catalysed by S-(hydroxymethyl)glutathione dehydrogenase / alcohol dehydrogenase: PSH57_17955; alcohol dehydrogenase: yiaY.
